MapMan bin: Amino acid metabolism > degradation > arginine > urease accessory protein activities > urease accessory protein (ureF)
Species: Acer truncatum
Database: MapMan bin assignment (PLAZA 5.0)
Identifier: 4.2.1.3.2
Parent bin: Amino acid metabolism > degradation > arginine > urease accessory protein activities

Genes assigned to this bin (1):
- Atru.chr3.2942
